IMP biosynthesis via de novo pathway in Streptomyces argyrophylli

Class: Purine metabolism. Proteins placed by automatic annotation (unreviewed entries).

Sub-pathway: IMP from 5-formamido-1-(5-phospho-D-ribosyl)imidazole-4-carboxamide
Step 1 of 1: IMP cyclohydrolase (EC 3.5.4.10); phosphoribosylaminoimidazolecarboxamide formyltransferase (EC 2.1.2.3). Genes: purH (HKX69_13490, A0A6M4PHC4)
  IMP + H2O = 5-formamido-1-(5-phospho-D-ribosyl)imidazole-4-carboxamide [RHEA:18445]
  (6R)-10-formyltetrahydrofolate + 5-amino-1-(5-phospho-beta-D-ribosyl)imidazole-4-carboxamide = 5-formamido-1-(5-phospho-D-ribosyl)imidazole-4-carboxamide + (6S)-5,6,7,8-tetrahydrofolate [RHEA:22192]

Sub-pathway: N(1)-(5-phospho-D-ribosyl)glycinamide from 5-phospho-alpha-D-ribose 1-diphosphate
Step 1 of 2: amidophosphoribosyltransferase (EC 2.4.2.14). Genes: purF (HKX69_18205, A0A6M4PKV5)
  5-phospho-beta-D-ribosylamine + L-glutamate + diphosphate = 5-phospho-alpha-D-ribose 1-diphosphate + L-glutamine + H2O [RHEA:14905]
Step 2 of 2: phosphoribosylamine--glycine ligase (EC 6.3.4.13). Genes: purD (HKX69_18110, A0A6M4PMC0)
  5-phospho-beta-D-ribosylamine + glycine + ATP = N(1)-(5-phospho-beta-D-ribosyl)glycinamide + ADP + phosphate + H(+) [RHEA:17453]

Sub-pathway: N(2)-formyl-N(1)-(5-phospho-D-ribosyl)glycinamide from N(1)-(5-phospho-D-ribosyl)glycinamide (10-formyl THF route)
Step 1 of 1: phosphoribosylglycinamide formyltransferase 1 (EC 2.1.2.2). Genes: purN (HKX69_13495, A0A6M4PHV6)
  N(1)-(5-phospho-beta-D-ribosyl)glycinamide + (6R)-10-formyltetrahydrofolate = N(2)-formyl-N(1)-(5-phospho-beta-D-ribosyl)glycinamide + (6S)-5,6,7,8-tetrahydrofolate + H(+) [RHEA:15053]

Sub-pathway: 5-amino-1-(5-phospho-D-ribosyl)imidazole from N(2)-formyl-N(1)-(5-phospho-D-ribosyl)glycinamide
Step 1 of 2: phosphoribosylformylglycinamidine synthase (EC 6.3.5.3). Genes: purS (HKX69_18175, A0A6M4PK33), purL (HKX69_18185, A0A6M4PKQ9)
  N(2)-formyl-N(1)-(5-phospho-beta-D-ribosyl)glycinamide + L-glutamine + ATP + H2O = 2-formamido-N(1)-(5-O-phospho-beta-D-ribosyl)acetamidine + L-glutamate + ADP + phosphate + H(+) [RHEA:17129]
Step 1 of 2: phosphoribosylformylglycinamidine synthase (EC 6.3.5.3); glutaminase (EC 3.5.1.2). Genes: purQ (HKX69_18180, A0A6M4PMD1)
  N(2)-formyl-N(1)-(5-phospho-beta-D-ribosyl)glycinamide + L-glutamine + ATP + H2O = 2-formamido-N(1)-(5-O-phospho-beta-D-ribosyl)acetamidine + L-glutamate + ADP + phosphate + H(+) [RHEA:17129]
  L-glutamine + H2O = L-glutamate + NH4(+) [RHEA:15889]
Step 2 of 2: phosphoribosylformylglycinamidine cyclo-ligase (EC 6.3.3.1). Genes: purM (HKX69_18210, A0A6M4PIX2)
  2-formamido-N(1)-(5-O-phospho-beta-D-ribosyl)acetamidine + ATP = 5-amino-1-(5-phospho-beta-D-ribosyl)imidazole + ADP + phosphate + H(+) [RHEA:23032]

Sub-pathway: 5-amino-1-(5-phospho-D-ribosyl)imidazole-4-carboxylate from 5-amino-1-(5-phospho-D-ribosyl)imidazole (N5-CAIR route)
Step 1 of 2: 5-(carboxyamino)imidazole ribonucleotide synthase (EC 6.3.4.18). Genes: purK (HKX69_20585, A0A6M4PNH4)
  5-amino-1-(5-phospho-beta-D-ribosyl)imidazole + hydrogencarbonate + ATP = 5-carboxyamino-1-(5-phospho-D-ribosyl)imidazole + ADP + phosphate + 2 H(+) [RHEA:19317]
Step 2 of 2: 5-(carboxyamino)imidazole ribonucleotide mutase (EC 5.4.99.18). Genes: purE (HKX69_20590, A0A6M4PLT0)
  5-carboxyamino-1-(5-phospho-D-ribosyl)imidazole + H(+) = 5-amino-1-(5-phospho-D-ribosyl)imidazole-4-carboxylate [RHEA:13193]

Sub-pathway: 5-amino-1-(5-phospho-D-ribosyl)imidazole-4-carboxamide from 5-amino-1-(5-phospho-D-ribosyl)imidazole-4-carboxylate
Step 1 of 2: phosphoribosylaminoimidazolesuccinocarboxamide synthase (EC 6.3.2.6). Genes: purC (HKX69_18130, A0A6M4PN85)
  5-amino-1-(5-phospho-D-ribosyl)imidazole-4-carboxylate + L-aspartate + ATP = (2S)-2-[5-amino-1-(5-phospho-beta-D-ribosyl)imidazole-4-carboxamido]succinate + ADP + phosphate + 2 H(+) [RHEA:22628]
Step 2 of 2: adenylosuccinate lyase (EC 4.3.2.2). Genes: HKX69_29890 (A0A6M4PQE9)
  (2S)-2-[5-amino-1-(5-phospho-beta-D-ribosyl)imidazole-4-carboxamido]succinate = 5-amino-1-(5-phospho-beta-D-ribosyl)imidazole-4-carboxamide + fumarate [RHEA:23920]
  N(6)-(1,2-dicarboxyethyl)-AMP = fumarate + AMP [RHEA:16853]

Sub-pathway: formate from 10-formyl-5,6,7,8-tetrahydrofolate
Step 1 of 1: formyltetrahydrofolate deformylase (EC 3.5.1.10). Genes: purU (HKX69_19485, A0A6M4PRA1)
  (6R)-10-formyltetrahydrofolate + H2O = (6S)-5,6,7,8-tetrahydrofolate + formate + H(+) [RHEA:19833]
